Organism: Thalassospiraceae bacterium LMO-JJ14, genome GCA_021555105.2 (Alphaproteobacteria); 15 of 15 orthologous groups of one pathway present.

- NuoB, NADH:ubiquinone oxidoreductase 20 kD subunit (chain B) or related Fe-S oxidoreductase (COG0377; EC 7.1.1.2): L2D14_11345 (WNJ98462.1, 183 aa)
  a ubiquinone + NADH + 5 H(+)(in) = a ubiquinol + NAD(+) + 4 H(+)(out)
- NuoD, NADH:ubiquinone oxidoreductase 49 kD subunit (chain D) (COG0649; EC 7.1.1.2): L2D14_11355 (WNJ98464.1, 392 aa)
  a ubiquinone + NADH + 5 H(+)(in) = a ubiquinol + NAD(+) + 4 H(+)(out)
- NuoK, NADH:ubiquinone oxidoreductase subunit 11 or 4L (chain K) (COG0713; EC 7.1.1.2): L2D14_11390 (WNJ98471.1, 102 aa)
  a ubiquinone + NADH + 5 H(+)(in) = a ubiquinol + NAD(+) + 4 H(+)(out)
- NuoA, NADH:ubiquinone oxidoreductase subunit 3 (chain A) (COG0838; EC 7.1.1.2): L2D14_11340 (WNJ98461.1, 121 aa)
  a ubiquinone + NADH + 5 H(+)(in) = a ubiquinol + NAD(+) + 4 H(+)(out)
- NuoJ, NADH:ubiquinone oxidoreductase subunit 6 (chain J) (COG0839; EC 7.1.1.2): L2D14_11385 (WNJ98470.1, 203 aa)
  a ubiquinone + NADH + 5 H(+)(in) = a ubiquinol + NAD(+) + 4 H(+)(out)
- NuoC, NADH:ubiquinone oxidoreductase 27 kD subunit (chain C) (COG0852; EC 7.1.1.2): L2D14_11350 (WNJ98463.1, 207 aa)
  a ubiquinone + NADH + 5 H(+)(in) = a ubiquinol + NAD(+) + 4 H(+)(out)
- NuoH, NADH:ubiquinone oxidoreductase subunit 1 (chain H) (COG1005; EC 7.1.1.2): L2D14_11375 (WNJ98468.1, 337 aa)
  a ubiquinone + NADH + 5 H(+)(in) = a ubiquinol + NAD(+) + 4 H(+)(out)
- NuoN, NADH:ubiquinone oxidoreductase subunit 2 (chain N) (COG1007; EC 7.1.1.2): L2D14_11405 (WNJ98474.1, 490 aa)
  a ubiquinone + NADH + 5 H(+)(in) = a ubiquinol + NAD(+) + 4 H(+)(out)
- NuoM, NADH:ubiquinone oxidoreductase subunit 4 (chain M) (COG1008; EC 7.1.1.2): L2D14_11400 (WNJ98473.1, 505 aa)
  a ubiquinone + NADH + 5 H(+)(in) = a ubiquinol + NAD(+) + 4 H(+)(out)
- NuoL, Membrane H+-translocase/NADH:ubiquinone oxidoreductase subunit 5 (chain L)/Multisubunit Na+/H+ antiporter, MnhA subunit (COG1009; EC 7.1.1.2): L2D14_10890 (WNJ98377.1, 517 aa), L2D14_11395 (WNJ98472.1, 654 aa)
  a ubiquinone + NADH + 5 H(+)(in) = a ubiquinol + NAD(+) + 4 H(+)(out)
- NuoG, NADH dehydrogenase/NADH:ubiquinone oxidoreductase 75 kD subunit (chain G) (COG1034; EC 7.1.1.2): L2D14_11370 (WNJ98467.1, 689 aa)
  a ubiquinone + NADH + 5 H(+)(in) = a ubiquinol + NAD(+) + 4 H(+)(out)
- NuoI, Formate hydrogenlyase subunit 6/NADH:ubiquinone oxidoreductase 23 kD subunit (chain I) (COG1143; EC 7.1.1.2): L2D14_11380 (WNJ98469.1, 162 aa)
  a ubiquinone + NADH + 5 H(+)(in) = a ubiquinol + NAD(+) + 4 H(+)(out)
- NuoF, NADH:ubiquinone oxidoreductase, NADH-binding 51 kD subunit (chain F) (COG1894; EC 7.1.1.2): L2D14_11365 (WNJ98466.1, 426 aa), L2D14_16840 (WNJ99523.1, 568 aa)
  a ubiquinone + NADH + 5 H(+)(in) = a ubiquinol + NAD(+) + 4 H(+)(out)
- NuoE, NADH:ubiquinone oxidoreductase 24 kD subunit (chain E) (COG1905; EC 7.1.1.2): L2D14_11360 (WNJ98465.1, 207 aa), L2D14_16840 (WNJ99523.1, 568 aa)
  a ubiquinone + NADH + 5 H(+)(in) = a ubiquinol + NAD(+) + 4 H(+)(out)
- NDUFA12, NADH:ubiquinone oxidoreductase NDUFA12 subunit (Leigh syndrome) (COG3761): L2D14_10650 (WNJ98333.1, 119 aa)

Pathway or system: NADH dehydrogenase.
